Nucleotide Metabolism in Chryseobacterium hominis DSM 19326
Subsystem of EMBL GEMs Chryseobacterium hominis DSM 19326, a genome-scale metabolic model of Chryseobacterium hominis DSM 19326. It holds 4 reactions and 4 genes.
The model file names no subsystems; reactions are grouped by the subsystem or pathway that their identifiers have in BiGG, VMH, KEGG or MetaCyc, so a group may be only a fragment of its pathway.

reaction | equation | compartment | EC | gene rule | PMID
Adenylate kinase (Inorganic triphosphate) | AMP + Inorganic triphosphate <-> ADP + Diphosphate | cytosol | 2.7.4.3 | WP_089767604.1 | -
CMP deaminase | CMP + H+ + H2O -> Ammonium + UMP | cytosol | 3.5.4.12 | WP_089769381.1 | -
CTP synthase  NH3 | ATP + Ammonium + UTP -> ADP + CTP + 2 H+ + Phosphate | cytosol | 6.3.4.2 | WP_089770017.1 | -
5-Methylcytosine aminohydrolase | H+ + H2O + 5-Methylcytosine <-> Ammonium + Thymine | cytosol | 3.5.4.1 | WP_089768088.1 | -

Genes: WP_089767604.1, WP_089769381.1, WP_089770017.1, WP_089768088.1